Homologous recombination - Candidatus Gromoviella agglomerans
KEGG pathway gagg03440
Organism: Candidatus Gromoviella agglomerans (Prokaryotes > Bacteria > Alphaproteobacteria > Gromoviella)
Genes are placed on KEGG's reference pathway by orthology. The organism may not use every step.
Class: Genetic Information Processing > Replication and repair

## Genes
- Gromo_00510: Single-stranded-DNA-specific exonuclease RecJ [K07462; EC 3.1.-.-]
- Gromo_00050: Single-stranded DNA-binding protein [K03111]
- Gromo_00003: DNA replication and repair protein RecF [K03629]
- Gromo_00021: Recombination protein RecR [K06187]
- Gromo_00024: DNA recombination/repair protein RecA [K03553]
- Gromo_00268: Crossover junction endodeoxyribonuclease RuvC [K01159; EC 3.1.21.10]
- Gromo_00295: ATP-dependent DNA helicase RecG [K03655; EC 5.6.2.4]
- Gromo_00175: DNA polymerase III subunit alpha [K02337; EC 2.7.7.7]
- Gromo_00002: DNA polymerase III subunit beta [K02338; EC 2.7.7.7]
- Gromo_00522: DNA polymerase III subunit gamma/tau N-terminal domain protein [K02343; EC 2.7.7.7]
- Gromo_00007: DNA polymerase III subunit delta' domain protein [K02341; EC 2.7.7.7]
- Gromo_00229: DNA polymerase III subunit epsilon [K02342; EC 2.7.7.7]
- Gromo_00557: DNA polymerase III subunit chi domain-containing protein [K02339; EC 2.7.7.7]
- Gromo_00276: Primosomal protein N' [K04066; EC 5.6.2.4]
